L-threonine degradation via oxydo-reductase pathway in Bacteroides xylanisolvens

Class: Amino-acid degradation. Proteins placed by automatic annotation (unreviewed entries).

Sub-pathway: glycine from L-threonine
Step 2 of 2: glycine C-acetyltransferase (EC 2.3.1.29). Genes: kbl (GA574_26455, A0A6A2S1I1)
  glycine + acetyl-CoA = (2S)-2-amino-3-oxobutanoate + CoA [RHEA:20736]
